A KEGG organism pathway
Organism: Silurus meridionalis (southern catfish) (Eukaryotes > Animals > Fishes > Siluriformes)
Genes are placed on KEGG's reference pathway by orthology. The organism may not use every step.

## Interactions and regulation (reference wiring, genes placed by orthology)
  Key: -> activation, -| inhibition, => induced expression, =| repressed expression, --- binding, -+- dissociation, ..> indirect effect, -/- lost interaction, ... state change.
  egfra -> grb2a/grb2b/124394385 [GRB2]
  sos1/sos2 --- grb2a/grb2b/124394385 [GRB2]
  kras/zgc:55558 --- grb2a/grb2b/124394385 [GRB2]
  kras/zgc:55558 -> braf
  braf phosphorylates map2k1
  map2k1 phosphorylates mapk1/mapk3
  mapk1/mapk3 phosphorylates ets1
  mapk1/mapk3 -| etv7/etv6

## Genes
  spire1b (124375452): spire [K02098]
  spire1a (124382014): spire [K02098]
  spire2 (124386510): spire [K02098]
  zgc:114123 (124399331): spire [K02098]
  piwil2 (124380910): aubergine [K02156]
  piwil1 (124400490): aubergine [K02156]
  fmn2b (124389140): LOW QUALITY PROTEIN: formin-2 [K02184]
  fmn2a (124389587): formin-2 [K02184]
  notch1b (124380402): Notch 1 [K02599]
  notch1a (124398019): Notch 1 [K02599]
  cpeb1b (124380213): cytoplasmic polyadenylation element-binding protein [K02602]
  cpeb1a (124392375): cytoplasmic polyadenylation element-binding protein [K02602]
  cpeb4a (124392429): cytoplasmic polyadenylation element-binding protein [K02602]
  cpeb4b (124397778): cytoplasmic polyadenylation element-binding protein [K02602]
  cpeb2 (124398838): cytoplasmic polyadenylation element-binding protein [K02602]
  cpeb3 (124399452): cytoplasmic polyadenylation element-binding protein [K02602]
  ets1 (124395644): C-ets-1 [K02678]
  sos1 (124391513): son of sevenless homolog 1 isoform X1 [K03099]
  sos2 (124396548): son of sevenless homolog 2 [K03099]
  etv7 (124399078): ETS translocation variant 6/7 [K03211]
  etv6 (124401876): ETS translocation variant 6/7 [K03211]
  egfra (124403152): epidermal growth factor receptor [K04361; EC 2.7.10.1]
  grb2a (124386585): growth factor receptor-bound protein 2a [K04364]
  124394385: growth factor receptor-bound protein 2-like [K04364]
  grb2b (124397030): growth factor receptor-bound protein 2b [K04364]
  braf (124401220): serine\/threonine-protein kinase B-raf [K04365; EC 2.7.11.1]
  map2k1 (124396002): dual specificity mitogen-activated protein kinase kinase 1 [K04368; EC 2.7.12.2]
  mapk1 (124380646): mitogen-activated protein kinase 1 [K04371; EC 2.7.11.24]
  mapk3 (124396687): mitogen-activated protein kinase 3 [K04371; EC 2.7.11.24]
  kras (124392449): GTPase KRas isoform X1 [K07827]
  zgc:55558 (124396747): GTPase KRas [K07827]
  notch2 (124399649): Notch 2 [K20994]
  notch3 (124376329): Notch 3 [K20995]

Name of this pathway: Dorso-ventral axis formation - Silurus meridionalis (southern catfish)
KEGG pathway smeo04320
Class: Organismal Systems > Development and regeneration
